L-cysteine biosynthesis in Palleronia aestuarii

Class: Amino-acid biosynthesis. Proteins placed by automatic annotation (unreviewed entries).

Sub-pathway: L-cysteine from L-serine
Step 1 of 2: serine O-acetyltransferase (EC 2.3.1.30). Genes: LX81_01430 (A0A2W7NDM7)
  L-serine + acetyl-CoA = O-acetyl-L-serine + CoA [RHEA:24560]
